A KEGG organism pathway
Organism: Planctobacterium marinum (Prokaryotes > Bacteria > other Gammaproteobacteria > Planctobacterium)
Projected from a reference pathway through KEGG orthologs, so not all of it need apply to this organism.
Only part of this genome's gene assignments is listed here.

## Reaction sequence 1 (genes listed for only part of it)
Step 1: Tetrahydrofolate <=> 5,10-Methylenetetrahydrofolate. 5,10-Methylenetetrahydrofolate + Glycine + H2O <=> Tetrahydrofolate + L-Serine (R00945, EC 2.1.2.1). Catalysed by glycine hydroxymethyltransferase: glyA (MACH26_30760).
Step 2: 5,10-Methylenetetrahydrofolate <=> 5,10-Methenyltetrahydrofolate. 5,10-Methylenetetrahydrofolate + NADP+ <=> 5,10-Methenyltetrahydrofolate + NADPH (R01220, EC 1.5.1.5). Catalysed by methylenetetrahydrofolate dehydrogenase (NADP+) / methenyltetrahydrofolate cyclohydrolase: folD (MACH26_12310).
Step 3: 5,10-Methenyltetrahydrofolate <=> 10-Formyltetrahydrofolate. 5,10-Methenyltetrahydrofolate + H2O <=> 10-Formyltetrahydrofolate + H+ (R01655, EC 3.5.4.9). Catalysed by methylenetetrahydrofolate dehydrogenase (NADP+) / methenyltetrahydrofolate cyclohydrolase: folD.
Step 4: 10-Formyltetrahydrofolate <=> Tetrahydrofolate. Reaction R00943.

## Reaction sequence 2 (genes listed for only part of it)
Step 1: L-Methionine => S-Adenosyl-L-methionine. Orthophosphate + Diphosphate + S-Adenosyl-L-methionine <=> ATP + L-Methionine + H2O (R00177, EC 2.5.1.6). Catalysed by S-adenosylmethionine synthetase: metK (MACH26_13380).
Step 2: S-Adenosyl-L-methionine => S-Adenosyl-L-homocysteine. S-Adenosyl-L-methionine + DNA cytosine <=> S-Adenosyl-L-homocysteine + 5-Methylcytosine in DNA (R04858, EC 2.1.1.37). Catalysed by DNA (cytosine-5)-methyltransferase 1: MACH26_41400.
Step 3: S-Adenosyl-L-homocysteine => L-Homocysteine. S-Adenosyl-L-homocysteine + H2O <=> Adenosine + L-Homocysteine (R00192, EC 3.13.2.1). Catalysed by adenosylhomocysteinase: ahcY (MACH26_08870).
Step 4: L-Serine + L-Homocysteine => L-Cystathionine. Reaction R01290.

## Further reactions
  5-Methyltetrahydrofolate <=> Tetrahydrofolate. 5-Methyltetrahydrofolate + L-Homocysteine <=> Tetrahydrofolate + L-Methionine (R00946, EC 2.1.1.13). Catalysed by 5-methyltetrahydrofolate--homocysteine methyltransferase: MACH26_16340.
  Tetrahydrofolate <=> 5,10-Methylenetetrahydrofolate. [Protein]-S8-aminomethyldihydrolipoyllysine + Tetrahydrofolate <=> Dihydrolipoylprotein + 5,10-Methylenetetrahydrofolate + Ammonia (R04125, EC 2.1.2.10). Catalysed by glycine cleavage system T protein (aminomethyltransferase): gcvT (MACH26_27060).
  5,10-Methylenetetrahydrofolate <=> Dihydrofolate. dUMP + 5,10-Methylenetetrahydrofolate <=> Dihydrofolate + dTMP (R02101, EC 2.1.1.45). Catalysed by thymidylate synthase: thyA (MACH26_10920).
  Dihydrofolate <=> Tetrahydrofolate. Tetrahydrofolate + NAD+ <=> Dihydrofolate + NADH + H+ (R00936, EC 1.5.1.3). Catalysed by dihydrofolate reductase: folA (MACH26_09310); dihydromonapterin reductase / dihydrofolate reductase: MACH26_10360.
  Dihydrofolate <=> Tetrahydrofolate. Tetrahydrofolate + NADP+ <=> Dihydrofolate + NADPH + H+ (R00939, EC 1.5.1.3). Catalysed by dihydrofolate reductase: folA; dihydromonapterin reductase / dihydrofolate reductase: MACH26_10360.
  5,10-Methylenetetrahydrofolate => 5-Methyltetrahydrofolate. 5-Methyltetrahydrofolate + NAD+ <=> 5,10-Methylenetetrahydrofolate + NADH + H+ (R07168, EC 1.5.1.54). Catalysed by methylenetetrahydrofolate reductase (NADH): metF (MACH26_02020).
  5,10-Methenyltetrahydrofolate => Folinic acid. Folinic acid <=> 5,10-Methenyltetrahydrofolate + H2O (R02300, EC 2.1.2.10). Catalysed by glycine cleavage system T protein (aminomethyltransferase): gcvT.
  Folinic acid => 5,10-Methenyltetrahydrofolate. ATP + Folinic acid + H+ <=> ADP + Orthophosphate + 5,10-Methenyltetrahydrofolate (R02301, EC 6.3.3.2). Catalysed by 5-formyltetrahydrofolate cyclo-ligase: MACH26_13520.
  5,10-Methenyltetrahydrofolate => Tetrahydrofolate. 5'-Phosphoribosylglycinamide + 5,10-Methenyltetrahydrofolate + H2O <=> 5'-Phosphoribosyl-N-formylglycinamide + Tetrahydrofolate (R04326, EC 2.1.2.2). Catalysed by phosphoribosylglycinamide formyltransferase 1: purN (MACH26_22070).
  10-Formyltetrahydrofolate => Tetrahydrofolate. 10-Formyltetrahydrofolate + H2O <=> Formate + Tetrahydrofolate (R00944, EC 3.5.1.10). Catalysed by formyltetrahydrofolate deformylase: purU-3 (MACH26_08410), purU (MACH26_13480).
  10-Formyltetrahydrofolate <=> Tetrahydrofolate. 10-Formyltetrahydrofolate + 5'-Phosphoribosylglycinamide <=> Tetrahydrofolate + 5'-Phosphoribosyl-N-formylglycinamide (R04325, EC 2.1.2.2). Catalysed by phosphoribosylglycinamide formyltransferase 1: purN.
  10-Formyltetrahydrofolate <=> Tetrahydrofolate. 10-Formyltetrahydrofolate + 1-(5'-Phosphoribosyl)-5-amino-4-imidazolecarboxamide <=> Tetrahydrofolate + 1-(5'-Phosphoribosyl)-5-formamido-4-imidazolecarboxamide (R04560, EC 2.1.2.3). Catalysed by phosphoribosylaminoimidazolecarboxamide formyltransferase / IMP cyclohydrolase: purH (MACH26_39420).
  Folate => Tetrahydrofolate. Tetrahydrofolate + 2 NAD+ <=> Folate + 2 NADH + 2 H+ (R00937, EC 1.5.1.3). Catalysed by dihydrofolate reductase: folA.
  Folate => Tetrahydrofolate. Tetrahydrofolate + 2 NADP+ <=> Folate + 2 NADPH + 2 H+ (R00940, EC 1.5.1.3). Catalysed by dihydrofolate reductase: folA.
  Folate <=> Dihydrofolate. Dihydrofolate + NAD+ <=> Folate + NADH + H+ (R02235, EC 1.5.1.3). Catalysed by dihydrofolate reductase: folA.
  Folate <=> Dihydrofolate. Dihydrofolate + NADP+ <=> Folate + NADPH + H+ (R02236, EC 1.5.1.3). Catalysed by dihydrofolate reductase: folA.

## Other genes on the map
  gcvP (MACH26_27040): glycine dehydrogenase (decarboxylating) [K00281; EC 1.4.4.2]
  lpdA (MACH26_11420): dihydrolipoyl dehydrogenase [K00382; EC 1.8.1.4]
  gcvH (MACH26_27050): glycine cleavage system H protein [K02437]

Name of this pathway: One carbon pool by folate - Planctobacterium marinum
KEGG pathway pmaw00670
Class: Metabolism > Metabolism of cofactors and vitamins

## Modules complete in this genome
  Tetrahydrofolate biosynthesis, GTP => THF (M00126)
  Glycine cleavage system (M00621)
